CTP biosynthesis via de novo pathway in Alcanivorax profundi

Class: Pyrimidine metabolism. Proteins placed by automatic annotation (unreviewed entries).

Sub-pathway: UDP from UMP (UMPK route)
Step 1 of 1: UMP kinase (EC 2.7.4.22). Genes: pyrH (D4A39_03065, A0A418Y2S7)
  UMP + ATP = UDP + ADP [RHEA:24400]

Sub-pathway: CTP from UDP
Step 2 of 2: CTP synthase (glutamine hydrolyzing) (EC 6.3.4.2). Genes: pyrG (D4A39_03150, A0A418Y2T9)
  UTP + L-glutamine + ATP + H2O = CTP + L-glutamate + ADP + phosphate + 2 H(+) [RHEA:26426]
  L-glutamine + H2O = L-glutamate + NH4(+) [RHEA:15889]
  UTP + NH4(+) + ATP = CTP + ADP + phosphate + 2 H(+) [RHEA:16597]
